Organism: Limosilactobacillus ingluviei. Proteins placed by automatic annotation (unreviewed entries).

Sub-pathway: L-cysteine from L-serine
Step 1 of 2: serine O-acetyltransferase (EC 2.3.1.30). Genes: IV41_GL000141 (A0A0R2GUV5), IV41_GL000089 (A0A0R2H7K9)
  L-serine + acetyl-CoA = O-acetyl-L-serine + CoA [RHEA:24560]
Step 2 of 2: cysteine synthase (EC 2.5.1.47). Genes: IV41_GL000142 (A0A0R2H4E4)
  O-acetyl-L-serine + hydrogen sulfide = L-cysteine + acetate [RHEA:14829]

Pathway: L-cysteine biosynthesis (amino-acid biosynthesis) in Limosilactobacillus ingluviei.
